A KEGG organism pathway
Organism: Devosia salina (Prokaryotes > Bacteria > Alphaproteobacteria > Devosia)
The steps and any description are KEGG's general ones. This genome's genes are matched to them by orthology.

[Reaction sequence 1]
(1) Propanoyl-CoA => (S)-Methylmalonyl-CoA. ATP + Propanoyl-CoA + HCO3- <=> ADP + Orthophosphate + (S)-Methylmalonyl-CoA (R01859, EC 6.4.1.3). Catalysed by propionyl-CoA carboxylase alpha subunit: K1X15_00765; propionyl-CoA carboxylase beta subunit: K1X15_00775.
(2) (S)-Methylmalonyl-CoA <=> (R)-Methylmalonyl-CoA. (R)-Methylmalonyl-CoA <=> (S)-Methylmalonyl-CoA (R02765, EC 5.1.99.1). Catalysed by methylmalonyl-CoA/ethylmalonyl-CoA epimerase: mce (K1X15_00755).
(3) (R)-Methylmalonyl-CoA <=> Succinyl-CoA (R00833, EC 5.4.99.2). Catalysed by methylmalonyl-CoA mutase: scpA (K1X15_00760).

[Further reactions]
L-Leucine <=> 4-Methyl-2-oxopentanoate. L-Leucine + 2-Oxoglutarate <=> 4-Methyl-2-oxopentanoate + L-Glutamate (R01090, EC 2.6.1.42). Catalysed by branched-chain amino acid aminotransferase: K1X15_14310.
Enzyme N6-(dihydrolipoyl)lysine => Enzyme N6-(lipoyl)lysine. Enzyme N6-(dihydrolipoyl)lysine + NAD+ <=> Enzyme N6-(lipoyl)lysine + NADH + H+ (R07618, EC 1.8.1.4). Catalysed by dihydrolipoyl dehydrogenase: lpdA (K1X15_08395), lpdA (K1X15_15085).
(S)-2-Methylbutanoyl-CoA => 2-Methylbut-2-enoyl-CoA. (S)-2-Methylbutanoyl-CoA + Acceptor <=> 2-Methylbut-2-enoyl-CoA + Reduced acceptor (R03172, EC 1.3.8.1). Catalysed by butyryl-CoA dehydrogenase: K1X15_01010.
2-Methylbut-2-enoyl-CoA => (2S,3S)-3-Hydroxy-2-methylbutanoyl-CoA. (2S,3S)-3-Hydroxy-2-methylbutanoyl-CoA <=> 2-Methylbut-2-enoyl-CoA + H2O (R04204, EC 4.2.1.17). Catalysed by 3-hydroxyacyl-CoA dehydrogenase / enoyl-CoA hydratase / 3-hydroxybutyryl-CoA epimerase: K1X15_17095.
(2S,3S)-3-Hydroxy-2-methylbutanoyl-CoA <=> 2-Methylacetoacetyl-CoA. (2S,3S)-3-Hydroxy-2-methylbutanoyl-CoA + NAD+ <=> 2-Methylacetoacetyl-CoA + NADH + H+ (R04203, EC 1.1.1.35). Catalysed by 3-hydroxyacyl-CoA dehydrogenase / enoyl-CoA hydratase / 3-hydroxybutyryl-CoA epimerase: K1X15_17095.
Acetyl-CoA <=> Acetoacetyl-CoA. 2 Acetyl-CoA <=> CoA + Acetoacetyl-CoA (R00238, EC 2.3.1.9). Catalysed by acetyl-CoA C-acetyltransferase: K1X15_03640, K1X15_17090, K1X15_19100, K1X15_01020.
2-Methylpropanoyl-CoA => 2-Methylprop-2-enoyl-CoA. 2-Methylpropanoyl-CoA + Acceptor <=> 2-Methylprop-2-enoyl-CoA + Reduced acceptor (R02661, EC 1.3.8.1). Catalysed by butyryl-CoA dehydrogenase: K1X15_01010.
2-Methylprop-2-enoyl-CoA => (S)-3-Hydroxyisobutyryl-CoA. 2-Methylprop-2-enoyl-CoA + H2O <=> (S)-3-Hydroxyisobutyryl-CoA (R04224, EC 4.2.1.17). Catalysed by 3-hydroxyacyl-CoA dehydrogenase / enoyl-CoA hydratase / 3-hydroxybutyryl-CoA epimerase: K1X15_17095.
(S)-Methylmalonate semialdehyde => Methylmalonate. (S)-Methylmalonate semialdehyde + NAD+ + H2O <=> Methylmalonate + NADH + H+ (R03869, EC 1.2.1.3). Catalysed by aldehyde dehydrogenase (NAD+): K1X15_19065, K1X15_01960.
3-Methylcrotonyl-CoA <=> 3-Hydroxyisovaleryl-CoA. 3-Hydroxyisovaleryl-CoA <=> 3-Methylcrotonyl-CoA + H2O (R04137, EC 4.2.1.17). Catalysed by 3-hydroxyacyl-CoA dehydrogenase / enoyl-CoA hydratase / 3-hydroxybutyryl-CoA epimerase: K1X15_17095.
Acetoacetate <=> Acetoacetyl-CoA. Succinyl-CoA + Acetoacetate <=> Succinate + Acetoacetyl-CoA (R00410, EC 2.8.3.5). Catalysed by 3-oxoacid CoA-transferase subunit A: K1X15_03650; 3-oxoacid CoA-transferase subunit B: K1X15_03645.
L-Valine <=> 3-Methyl-2-oxobutanoic acid. L-Valine + 2-Oxoglutarate <=> 3-Methyl-2-oxobutanoic acid + L-Glutamate (R01214, EC 2.6.1.42). Catalysed by branched-chain amino acid aminotransferase: K1X15_14310.
2-Methyl-3-oxopropanoate => Propanoyl-CoA. 2-Methyl-3-oxopropanoate + CoA + NAD+ <=> Propanoyl-CoA + CO2 + NADH + H+ (R00922, EC 1.2.1.27). Catalysed by malonate-semialdehyde dehydrogenase (acetylating) / methylmalonate-semialdehyde dehydrogenase: K1X15_00255.
L-Isoleucine <=> (S)-3-Methyl-2-oxopentanoic acid. L-Isoleucine + 2-Oxoglutarate <=> (S)-3-Methyl-2-oxopentanoic acid + L-Glutamate (R02199, EC 2.6.1.42). Catalysed by branched-chain amino acid aminotransferase: K1X15_14310.
L-3-Aminoisobutanoate <=> (S)-Methylmalonate semialdehyde. L-Alanine + (S)-Methylmalonate semialdehyde <=> Pyruvate + L-3-Aminoisobutanoate (R04187, EC 2.6.1.18). Catalysed by beta-alanine--pyruvate transaminase: K1X15_00250.

The pathway described above: Valine, leucine and isoleucine degradation - Devosia salina
KEGG pathway dsal00280
Class: Metabolism > Amino acid metabolism

[Modules complete in this genome]
Propanoyl-CoA metabolism, propanoyl-CoA => succinyl-CoA (M00741)
